DNA damage response > nonhomologous end-joining (NHEJ) repair > Ku70-Ku80 helicase complex > component KU70
Spirodela polyrhiza, MapMan bin assignment (MapMan store resource 545)

Identifier: 14.4.1.1
Parent bin: DNA damage response > nonhomologous end-joining (NHEJ) repair > Ku70-Ku80 helicase complex

Genes assigned to this bin (2):
- spipo2g0055200
- spipo2g0055300
